MapMan bin: Multi-process regulation > Programmed Cell Death (PCD) system > suppressor (BON)
Species: Zea mays
Database: MapMan bin assignment (MapMan store resource 537)
Identifier: 27.2.4
Parent bin: Multi-process regulation > Programmed Cell Death (PCD) system

Genes assigned to this bin (2):
- LOC100280648 (copine-3)
- LOC100381409 (uncharacterized LOC100381409)
